A KEGG organism pathway
Organism: Anoplopoma fimbria (sablefish) (Eukaryotes > Animals > Fishes > other Teleostei)
Projected from a reference pathway through KEGG orthologs, so not all of it need apply to this organism.

Interactions and regulation (reference wiring, genes placed by orthology)
* trh activates trhrb group (trhrb, trhr2, trhra, 129100229 [TRHR], 129116476 [TRHR]).
* trhrb group activates gna11b group (gna11b, gna14a, gnb1a, gnb1b, gnb2, gnb3b, gnb3a, gnb5a, gng2, gng3, gng5, gng7, gng8, gng10, gng12b, gng12a, gng13a, gng13b, gngt1, gngt2b, 129093856 [GNAQ], 129101647 [GNAQ], 129102873 [GNAQ], 129094874 [GNA11], 129094873 [GNA15], 129094161 [GNB4], 129108840 [GNB5], 129092323 [GNG4], 129094082 [GNG5], 129099144 [GNG5], si:ch211-286b5.5, 129098973 [GNG12]).
* gna11b group activates plcb3 group (plcb3, plcb2, plcb1l, 129092102 [PLCB], 129107211 [PLCB]).
* nppa activates npr1a/129108999 [NPR1] and npr3.
* npr1a/129108999 [NPR1] activates 3',5'-Cyclic GMP.
* 3',5'-Cyclic GMP activates prkg2 group (prkg2, prkg3, 129091142 [PRKG1], 129092017 [PRKG1], 129092173 [PRKG2]).
* npr3 activates gnai3 group (gnai3, gnai1, gnao1b, gnb1a, gnb1b, gnb2, gnb3b, gnb3a, gnb5a, gng2, gng3, gng5, gng7, gng8, gng10, gng12b, gng12a, gng13a, gng13b, gngt1, gngt2b, 129106293 [GNAI], 129106370 [GNAI], 129107698 [GNAI], 129108481 [GNAO], 129094161 [GNB4], 129108840 [GNB5], 129092323 [GNG4], 129094082 [GNG5], 129099144 [GNG5], si:ch211-286b5.5, 129098973 [GNG12]).
* gnai3 group inhibits adcy2a group (adcy2a, adcy3a, adcy5, adcy7, adcy8, adcy9a, 129088688 [ADCY1], 129094658 [ADCY1], 129097035 [ADCY2], 129107005 [ADCY3], 129099361 [ADCY6], 129099971 [ADCY6], si:dkey-206f10.1, 129098413 [ADCY9]).
* adcy2a group activates 3',5'-Cyclic AMP.
* 3',5'-Cyclic AMP activates prkacba group (prkacba, prkacab, prkacaa, prkacbb).
* Urodilatin activates npr3 and npr1a/129108999 [NPR1].
* ghrh activates ghrhrl.
* ghrhrl activates gnas group (gnas, gnb1a, gnb1b, gnb2, gnb3b, gnb3a, gnb5a, gng2, gng3, gng5, gng7, gng8, gng10, gng12b, gng12a, gng13a, gng13b, gngt1, gngt2b, 129105687 [GNAS], 129094161 [GNB4], 129108840 [GNB5], 129092323 [GNG4], 129094082 [GNG5], 129099144 [GNG5], si:ch211-286b5.5, 129098973 [GNG12]).
* gnas group activates adcy2a group.
* sst5/sst1.1/sst1.2 activates sstr1b/sstr3a/129095292 [SSTR3].
* sstr1b/sstr3a/129095292 [SSTR3] activates gnai3 group.
* gnrh3/gnrh2 activates 129100251 [GNRHR].
* 129100251 [GNRHR] activates gna11b group and gnas group.
* crhb group (crhb, ucn1, ucn3l, 129116817 [CRH], 129106349 [UCN2_3]) activates crhr1/crhr2/129091320 [CRHR1].
* crhr1/crhr2/129091320 [CRHR1] activates gna11b group, gnai3 group and gnas group.
* nppcl2 group (nppcl2, nppc, nppal, nppcl) activates npr2/129093795 [NPR2]/129094730 [NPR2] and npr3.
* npr2/129093795 [NPR2]/129094730 [NPR2] activates 3',5'-Cyclic GMP.
* L-Noradrenaline/L-Adrenaline activates adra1aa group (adra1aa, adra1ab, adra1d, 129089887 [ADRA1B], 129113234 [ADRA1B]), adra2a group (adra2a, adra2b, adra2db, adra2c, 129092345 [ADRA2A], 129102593 [ADRA2B], 129093714 [ADRA2C], 129107279 [ADRA2C]) and adrb1 group (adrb1, adrb2a, adrb3a, 129113426 [ADRB2]).
* adrb1 group activates gnas group and gnai3 group.
* adra2a group activates gnai3 group.
* adra1aa group activates gna11b group.
* hcrt activates hcrtr2.
* hcrtr2 activates gna11b group and gnas group.
* prlh2 activates prlhr2a group (prlhr2a, prlh2r, si:dkey-202l22.3, 129102845 [PRLHR]).
* prlhr2a group activates gna11b group and gnai3 group.
* agt activates agtr1b and 129090218 [AGTR2].
* 129090218 [AGTR2] activates gnai3 group.
* gnai3 group activates nos1.
* agtr1b activates gna11b group.
* Dopamine activates drd1a group (drd1a, drd1b, drd5a, 129095743 [DRD1], 129091372 [DRD5], 129092709 [DRD5]), drd2a group (drd2a, drd2l, drd3, drd4b, drd4-rs, 129108013 [DRD4]) and the complex of drd1a/drd1b/129095743 [DRD1] + drd2a/drd2l.
* drd2a group activates gnai3 group.
* drd1a group activates gnas group.
* drd1a/drd1b/129095743 [DRD1] activates gna11b group.
* drd1a/drd1b/129095743 [DRD1] binds drd2a/drd2l.
* pmchl/pmch activates mchr1a/mchr1b/mchr2b.
* mchr1a/mchr1b/mchr2b activates gna11b group and gnai3 group.
* 129100790 [OXT] activates oxtra/oxtrb.
* oxtra/oxtrb activates gna11b group.
* avp activates avpr1aa/129112312 [AVPR1A] and 129099602 [AVPR2].
* 129099602 [AVPR2] activates gna11b group.
* avpr1aa/129112312 [AVPR1A] activates gnas group.
* igf3/igf1/igf2b activates igf1ra/129108015 [IGF1R].
* igf1ra/129108015 [IGF1R] activates irs4b group (irs4b, irs2b, si:ch73-335l21.1, si:ch211-284e13.4, 129111725 [IRS2]).
* irs4b group activates pik3cb group (pik3cb, pik3cd, pik3r3b, pik3r1, pik3r2, zgc:158659, 129094279 [PIK3CA_B_D], 129115605 [PIK3CA_B_D], 129094609 [PIK3R1_2_3], 129101175 [PIK3R1_2_3], 129112007 [PIK3R1_2_3]).
* ins/129090325 [INS] activates insra/insrb.
* insra/insrb activates irs4b group.
* gcgb/129111866 [GCG] activates gcgrb/gcgra/129091780 [GCGR].
* gcgrb/gcgra/129091780 [GCGR] activates gnas group and gna11b group.
* pdyn/129089159 [PENK] activates oprd1a group (oprd1a, oprd1b, oprk1, oprm1, oprl1, 129110727 [OPRK1]).
* oprd1a group activates gna11b group and gnai3 group.
* fshb group (fshb, tshba, cga, 129099323 [TSHB]) activates tshr/129102776 [TSHR].
* tshr/129102776 [TSHR] activates gnas group and gna11b group.
* smtla/gh1 activates ghra/ghrb/129112001 [GHR].
* ghra/ghrb/129112001 [GHR] activates jak2b/jak2a.
* jak2b/jak2a activates stat5a/129093133 [STAT5B].
* beta-Endorphin activates oprd1a group.
* 129112801 [IAPP] activates calcr/ramp2/129110847 [RAMP3].
* calcr/ramp2/129110847 [RAMP3] activates gnas group.
* epoa activates epor.
* epor activates jak2b/jak2a.
* ghrl activates ghsra.
* ghsra activates gnas group and gna11b group.
* cga activates fshr.
* fshr activates gnas group.
* 3',5'-Cyclic AMP activates rapgef3/rapgef4a/129112767 [RAPGEF4].
* lhb/cga activates lhcgr/129092803 [LHCGR].
* lhcgr/129092803 [LHCGR] activates gnas group and gna11b group.
* alpha-Melanotropin/beta-Melanotropin/gamma-Melanotropin activates mc1r/mc2r/mc4r.
* mc1r/mc2r/mc4r activates gnas group, gnai3 group and gna11b group.
* Corticotropin activates mc1r/mc2r/mc4r.
* 129097464 [CCK] activates cckar/cckbrb/cckbra.
* cckar/cckbrb/cckbra activates gna11b group and gna12a group (gna12a, gna13b, gnb1a, gnb1b, gnb2, gnb3b, gnb3a, gnb5a, gng2, gng3, gng5, gng7, gng8, gng10, gng12b, gng12a, gng13a, gng13b, gngt1, gngt2b, 129091104 [GNA13], 129094161 [GNB4], 129108840 [GNB5], 129092323 [GNG4], 129094082 [GNG5], 129099144 [GNG5], si:ch211-286b5.5, 129098973 [GNG12]).
* gna12a group activates rhoab group (rhoab, rhoaa, 129099318 [RHOA], 129099319 [RHOA], 129105477 [RHOA], 129106029 [RHOA]).
* gucy2cb/gucy2ca activates 3',5'-Cyclic GMP.
* prl/129107982 [PRL] activates prlra.
* prlra activates jak2b/jak2a.
* jak2b/jak2a activates stat3/stat5a/129093133 [STAT5B].
* Triiodothyronine activates thrb/129090968 [THRA]/129099118 [THRA].
* vip activates ghrhr2 group (ghrhr2, ghrhrb, vipr1b, 129088790 [VIPR1], 129112194 [VIPR1]).
* ghrhr2 group activates gnas group, gnai3 group and gna11b group.
* calca/129108722 [CALC] activates calcr.
* calcr activates gnas group, gnai3 group and gna11b group.
* Triiodothyronine activates itgav/itgb3b/129098443 [ITGB3].
* itgav/itgb3b/129098443 [ITGB3] activates plcb3 group and src/129105318 [SRC].
* Thyroxine activates itgav/itgb3b/129098443 [ITGB3].
* Calcitonin gene-related peptide 1/Calcitonin gene-related peptide 2 activates calcr.
* Estradiol-17beta activates esr1/esr2a/129103514 [ESR2] and gper1/129091109 [GPER1].
* gper1/129091109 [GPER1] activates gnas group.
* esr1/esr2a/129103514 [ESR2] activates src/129105318 [SRC].
* src/129105318 [SRC] activates pik3cb group.
* smad1/smad5/smad9 activates smad10a group (smad10a, smad4a, 129101770 [SMAD4], 129110054 [SMAD4]).
* pth4/pthlha/129108835 [PTHLH] activates pth1r/pth3r.
* pth1r/pth3r activates gna11b group and gnas group.
* 129112765 [LEP] activates lepr.
* lepr activates jak2b/jak2a.
* thpo activates mpl.
* mpl activates jak2b/jak2a.
* adipor1a/adipor2 activates appl1.
* appl1 activates stk11.

Genes
* pik3cb (129090356): phosphatidylinositol 4,5-bisphosphate 3-kinase catalytic subunit beta isoform [K00922; EC 2.7.1.153]
* zgc:158659 (129093032): phosphatidylinositol 4,5-bisphosphate 3-kinase catalytic subunit alpha isoform [K00922; EC 2.7.1.153]
* 129094279: phosphatidylinositol 4,5-bisphosphate 3-kinase catalytic subunit alpha isoform-like [K00922; EC 2.7.1.153]
* pik3cd (129099623): phosphatidylinositol 4,5-bisphosphate 3-kinase catalytic subunit delta isoform [K00922; EC 2.7.1.153]
* 129115605: phosphatidylinositol 4,5-bisphosphate 3-kinase catalytic subunit alpha isoform [K00922; EC 2.7.1.153]
* dio1 (129094520): type I iodothyronine deiodinase [K01562; EC 1.21.99.4]
* pik3r3b (129094332): phosphoinositide-3-kinase, regulatory subunit 3b (gamma) [K02649]
* 129094609: phosphatidylinositol 3-kinase regulatory subunit gamma-like [K02649]
* 129101175: phosphatidylinositol 3-kinase regulatory subunit alpha-like [K02649]
* pik3r1 (129102021): phosphatidylinositol 3-kinase regulatory subunit alpha isoform X1 [K02649]
* pik3r2 (129110782): phosphatidylinositol 3-kinase regulatory subunit beta [K02649]
* 129112007: phosphatidylinositol 3-kinase regulatory subunit gamma-like isoform X1 [K02649]
* adra1aa (129101645): adrenoceptor alpha 1Aa [K04135]
* adra1ab (129102518): alpha-1A adrenergic receptor [K04135]
* 129089887: alpha-1A adrenergic receptor-like [K04136]
* 129113234: alpha-1A adrenergic receptor-like [K04136]
* adra1d (129095298): alpha-1D adrenergic receptor [K04137]
* 129092345: adrenergic receptor alpha-2A [K04138]
* adra2a (129096273): adrenergic receptor alpha-2A [K04138]
* adra2b (129101135): adrenergic receptor alpha-2B [K04139]
* 129102593: adrenergic receptor alpha-2B [K04139]
* adra2db (129090166): adrenergic receptor alpha-2C [K04140]
* 129093714: adrenergic receptor alpha-2C [K04140]
* adra2c (129096472): adrenergic receptor alpha-2C [K04140]
* 129107279: adrenergic receptor alpha-2C [K04140]
* adrb1 (129091184): beta-1 adrenergic receptor [K04141]
* adrb2a (129090432): adrenoceptor beta 2, surface a [K04142]
* 129113426: beta-2 adrenergic receptor-like [K04142]
* adrb3a (129100746): adrenoceptor beta 3a [K04143]
* drd1a (129089842): D(1) dopamine receptor [K04144]
* 129095743: D(1) dopamine receptor-like [K04144]
* drd1b (129113939): dopamine receptor D1b [K04144]
* drd2a (129090507): dopamine receptor D2 [K04145]
* drd2l (129109679): dopamine receptor D2 [K04145]
* drd3 (129110842): dopamine receptor D3 [K04146]
* drd4b (129103172): dopamine receptor D4 [K04147]
* 129108013: dopamine receptor D4 [K04147]
* drd4-rs (129112672): dopamine receptor D4 [K04147]
* agtr1b (129110899): type-1 angiotensin II receptor [K04166]
* 129090218: type-2 angiotensin II receptor-like [K04167]
* cckar (129093680): cholecystokinin receptor type A [K04194]
* cckbrb (129104376): cholecystokinin receptor [K04194]
* cckbra (129111802): cholecystokinin receptor-like [K04194]
* mc1r (129101869): melanocortin 1 receptor [K04199]
* mc2r (129109806): melanocortin 2 receptor [K04200]
* mc4r (129110712): melanocortin 4 receptor [K04202]
* oprd1a (129097250): delta-type opioid receptor [K04213]
* oprd1b (129110166): delta-type opioid receptor [K04213]
* 129110727: kappa-type opioid receptor [K04214]
* oprk1 (129114945): kappa-type opioid receptor [K04214]
* oprm1 (129092010): mu-type opioid receptor [K04215]
* oprl1 (129099782): nociceptin receptor [K04216]
* sstr1b (129093524): somatostatin receptor 1 [K04217]
* 129095292: somatostatin receptor 3 [K04219]
* sstr3a (129098684): somatostatin receptor 3 [K04219]
* avpr1aa (129108153): arginine vasopressin receptor 1Aa isoform X1 [K04226]
* 129112312: arg8-vasotocin receptor-like [K04226]
* 129099602: vasopressin V2 receptor-like [K04228]
* oxtra (129105575): oxytocin receptor [K04229]
* oxtrb (129105592): oxytocin receptor b [K04229]
* hcrtr2 (129091958): hypocretin (orexin) receptor 2 [K04239]
* 129091109: G-protein coupled estrogen receptor 1 [K04246]
* gper1 (129099017): G-protein coupled estrogen receptor 1 [K04246]
* fshr (129091204): follicle stimulating hormone receptor [K04247]
* lhcgr (129092747): LOW QUALITY PROTEIN: lutropin-choriogonadotropic hormone receptor [K04248]
* 129092803: LOW QUALITY PROTEIN: lutropin-choriogonadotropic hormone receptor-like [K04248]
* 129102776: thyrotropin receptor [K04249]
* tshr (129106817): thyrotropin receptor [K04249]
* 129100251: putative gonadotropin-releasing hormone II receptor [K04280]
* trhrb (129097489): thyrotropin-releasing hormone receptor b [K04282]
* 129100229: thyrotropin-releasing hormone receptor-like [K04282]
* trhr2 (129107948): thyrotropin releasing hormone receptor 2 [K04282]
* trhra (129109970): thyrotropin-releasing hormone receptor [K04282]
* 129116476: thyrotropin-releasing hormone receptor-like [K04282]
* ghsra (129103738): growth hormone secretagogue receptor [K04284]
* si:dkey-202l22.3 (129095575): prolactin releasing hormone receptor [K04314]
* prlhr2a (129100752): prolactin releasing hormone receptor [K04314]
* 129102845: prolactin releasing hormone receptor [K04314]
* prlh2r (129103028): prolactin releasing hormone receptor [K04314]
* mchr1a (129096423): melanin-concentrating hormone receptor 1 [K04320]
* mchr1b (129098992): melanin-concentrating hormone receptor 1 [K04320]
* prkacba (129094159): protein kinase, cAMP-dependent, catalytic, beta a isoform X1 [K04345; EC 2.7.11.11]
* prkacab (129095446): cAMP-dependent protein kinase catalytic subunit alpha [K04345; EC 2.7.11.11]
* prkacaa (129098873): protein kinase, cAMP-dependent, catalytic, alpha, genome duplicate a isoform X1 [K04345; EC 2.7.11.11]
* prkacbb (129113516): protein kinase, cAMP-dependent, catalytic, beta b [K04345; EC 2.7.11.11]
* gna12a (129095527): guanine nucleotide-binding protein subunit alpha-12a [K04346]
* gng12b (129094911): guanine nucleotide-binding protein G(I)\/G(S)\/G(O) subunit gamma-12 [K04347]
* 129098973: guanine nucleotide-binding protein G(I)\/G(S)\/G(O) subunit gamma-7-like [K04347]
* gng12a (129114991): guanine nucleotide-binding protein G(I)\/G(S)\/G(O) subunit gamma-12a [K04347]
* rapgef4a (129104187): rap guanine nucleotide exchange factor 4 isoform X1 [K04351]
* 129112767: rap guanine nucleotide exchange factor 4-like isoform X1 [K04351]
* jak2b (129100838): tyrosine-protein kinase JAK2 [K04447; EC 2.7.10.2]
* jak2a (129101993): tyrosine-protein kinase JAK2a [K04447; EC 2.7.10.2]
* smad10a (129097247): mothers against decapentaplegic homolog 4 isoform X1 [K04501]
* 129101770: mothers against decapentaplegic homolog 4-like isoform X1 [K04501]
* smad4a (129101981): mothers against decapentaplegic homolog 4a [K04501]
* 129110054: mothers against decapentaplegic homolog 4-like [K04501]
* 129099318: LOW QUALITY PROTEIN: rho-related GTP-binding protein RhoA-D-like [K04513]
* 129099319: rho-related GTP-binding protein RhoA-C-like [K04513]
* rhoab (129100387): rho-related GTP-binding protein RhoA-B [K04513]
* rhoaa (129100403): rho-related GTP-binding protein RhoA-A [K04513]
* 129105477: rho-related GTP-binding protein RhoA-B [K04513]
* 129106029: rho-related GTP-binding protein RhoA-D-like [K04513]
* 129090325: insulin-like isoform X1 [K04526]
* ins (129113266): insulin [K04526]
* insra (129089410): LOW QUALITY PROTEIN: insulin receptor a [K04527; EC 2.7.10.1]
* insrb (129094199): insulin receptor b [K04527; EC 2.7.10.1]
* 129108481: guanine nucleotide-binding protein G(o) subunit alpha isoform X1 [K04534]
* gnao1b (129108748): guanine nucleotide binding protein (G protein), alpha activating activity polypeptide O, b [K04534]
* gnb1a (129099669): guanine nucleotide-binding protein G(I)\/G(S)\/G(T) subunit beta-1 [K04536]
* gnb1b (129105291): guanine nucleotide binding protein (G protein), beta polypeptide 1b [K04536]
* gnb2 (129113080): guanine nucleotide-binding protein G(I)\/G(S)\/G(T) subunit beta-2 [K04537]
* 129094161: guanine nucleotide-binding protein subunit beta-4 [K04538]
* gnb5a (129108232): guanine nucleotide-binding protein subunit beta-5a [K04539]
* 129108840: guanine nucleotide-binding protein subunit beta-5-like isoform X1 [K04539]
* gng3 (129113115): guanine nucleotide-binding protein G(I)/G(S)/G(O) subunit gamma-3 [K04540]
* 129092323: guanine nucleotide-binding protein G(I)/G(S)/G(O) subunit gamma-4 [K04541]
* 129094082: guanine nucleotide-binding protein G(I)\/G(S)\/G(O) subunit gamma-5-like [K04542]
* 129099144: guanine nucleotide-binding protein G(I)\/G(S)\/G(O) subunit gamma-5-like [K04542]
* gng5 (129114457): guanine nucleotide-binding protein G(I)\/G(S)\/G(O) subunit gamma-5 [K04542]
* gng7 (129103728): guanine nucleotide-binding protein G(I)\/G(S)\/G(O) subunit gamma-7 [K04543]
* gng8 (129113763): guanine nucleotide-binding protein G(I)/G(S)/G(O) subunit gamma-8 [K04544]
* si:ch211-286b5.5 (129096464): guanine nucleotide-binding protein G(I)/G(S)/G(O) subunit gamma-10 [K04545]
* gng10 (129102666): guanine nucleotide-binding protein G(I)/G(S)/G(O) subunit gamma-10 [K04545]
* gng13a (129096324): guanine nucleotide-binding protein G(I)/G(S)/G(O) subunit gamma-13 [K04547]
* gng13b (129098650): guanine nucleotide-binding protein G(I)/G(S)/G(O) subunit gamma-13 [K04547]
* gngt1 (129096790): guanine nucleotide-binding protein G(T) subunit gamma-T1 [K04548]
* gngt2b (129091421): guanine nucleotide-binding protein G(I)/G(S)/G(O) subunit gamma-T2 [K04549]
* calcr (129096782): calcitonin receptor [K04576]
* 129091320: corticotropin releasing hormone receptor 1 [K04578]
* crhr1 (129098197): corticotropin releasing hormone receptor 1 [K04578]
* crhr2 (129088841): corticotropin releasing hormone receptor 2 [K04579]
* 129091780: glucagon receptor [K04583]
* gcgrb (129096195): glucagon receptor [K04583]
* gcgra (129098118): glucagon receptor [K04583]
* ghrhrl (129095079): growth hormone releasing hormone receptor [K04584]
* pth1r (129088764): parathyroid hormone receptor 1 [K04585]
* pth3r (129091220): parathyroid hormone receptor 1 [K04585]
* 129088790: vasoactive intestinal peptide receptor 1 [K04589]
* ghrhr2 (129091316): vasoactive intestinal peptide receptor 1 [K04589]
* ghrhrb (129094656): vasoactive intestinal peptide receptor 1 [K04589]
* vipr1b (129110537): vasoactive intestinal peptide receptor 1 [K04589]
* 129112194: vasoactive intestinal peptide receptor 1 [K04589]
* gnai3 (129099227): guanine nucleotide-binding protein G(i) subunit alpha [K04630]
* 129106293: guanine nucleotide-binding protein G(i) subunit alpha-2-like [K04630]
* 129106370: guanine nucleotide-binding protein G(i) subunit alpha-2 [K04630]
* 129107698: guanine nucleotide-binding protein G(i) subunit alpha-1 [K04630]
* gnai1 (129112396): guanine nucleotide-binding protein G(i) subunit alpha-1 [K04630]
* gnas (129099344): guanine nucleotide-binding protein G(s) subunit alpha [K04632]
* 129105687: guanine nucleotide-binding protein G(s) subunit alpha-like [K04632]
* 129093856: guanine nucleotide-binding protein G(q) subunit alpha-like [K04634]
* 129101647: guanine nucleotide-binding protein G(q) subunit alpha [K04634]
* 129102873: guanine nucleotide-binding protein G(q) subunit alpha-like [K04634]
* 129094874: guanine nucleotide-binding protein G(q) subunit alpha isoform X1 [K04635]
* gna11b (129103986): guanine nucleotide-binding protein subunit alpha-11b isoform X1 [K04635]
* gna14a (129101048): guanine nucleotide-binding protein subunit alpha-14 [K04636]
* 129094873: guanine nucleotide-binding protein subunit alpha-11-like [K04637]
* 129091104: guanine nucleotide-binding protein subunit alpha-13-like [K04639]
* gna13b (129098123): guanine nucleotide-binding protein subunit alpha-13b [K04639]
* amh (129094238): anti-mullerian hormone [K04665]
* 129092028: LOW QUALITY PROTEIN: bone morphogenetic protein receptor type-1A-like [K04673; EC 2.7.11.30]
* acvr1l (129104016): activin receptor type-1 [K04675; EC 2.7.11.30]
* 129104328: activin receptor type-1-like [K04675; EC 2.7.11.30]
* smad1 (129095451): mothers against decapentaplegic homolog 1 [K04676]
* stat3 (129098137): signal transducer and activator of transcription 3 isoform X1 [K04692]
* mchr2b (129090466): melanin-concentrating hormone receptor 2 [K05054]
* lepr (129094311): leptin receptor isoform X1 [K05062]
* epor (129098658): erythropoietin receptor [K05079]
* ghra (129100730): growth hormone receptor [K05080]
* ghrb (129102061): growth hormone receptor [K05080]
* 129112001: growth hormone receptor [K05080]
* prlra (129102213): prolactin receptor [K05081]
* mpl (129094979): thrombopoietin receptor [K05082]
* igf1ra (129107750): insulin-like growth factor 1a receptor [K05087; EC 2.7.10.1]
* 129108015: insulin-like growth factor 1 receptor [K05087; EC 2.7.10.1]
* 129097464: cholecystokinin-like [K05226]
* 129096924: pro-opiomelanocortin-like [K05228]
* 129107359: pro-opiomelanocortin-like [K05228]
* 129111661: pro-opiomelanocortin-like [K05228]
* pmchl (129102740): pro-melanin-concentrating hormone [K05229]
* pmch (129112752): pro-melanin-concentrating hormone [K05229]
* sst5 (129093113): somatostatin [K05237]
* sst1.1 (129094851): somatostatin [K05237]
* sst1.2 (129095612): somatostatin [K05237]
* avp (129100920): arginine vasopressin [K05242]
* 129100790: oxytocin-neurophysin 1 [K05243]
* hcrt (129098978): hypocretin (orexin) neuropeptide [K05246]
* 129099323: thyrotropin subunit beta [K05251]
* fshb (129102414): thyrotropin subunit beta [K05251]
* tshba (129106040): thyrotropin subunit beta [K05251]
* gnrh3 (129092333): gonadotropin-releasing hormone [K05252]
* gnrh2 (129106488): gonadotropin-releasing hormone [K05252]
* trh (129100307): thyrotropin-releasing hormone [K05253]
* ghrl (129106248): ghrelin [K05254]
* crhb (129110643): corticotropin-releasing hormone [K05256]
* 129116817: corticotropin-releasing hormone [K05256]
* 129106349: urocortin 2/3 [K05257]
* ucn3l (129112762): urocortin 2/3 [K05257]
* gcgb (129104836): glucagon [K05259]
* 129111866: glucagon [K05259]
* ghrh (129106058): growth hormone-releasing hormone [K05260]
* vip (129092626): vasoactive intestinal peptide [K05264]
* mlnr (129094540): motilin receptor [K05266]
* 129099096: motilin receptor [K05266]
* prlh2 (129111125): prolactin-releasing peptide [K05269]
* 129112765: leptin-B-like [K05424]
* epoa (129093569): erythropoietin [K05437]
* smtla (129091691): growth hormone [K05438]
* gh1 (129098133): growth hormone [K05438]
* prl (129098411): LOW QUALITY PROTEIN: prolactin [K05439]
* 129107982: prolactin-like [K05439]
* igf3 (129100310): insulin-like growth factor 3 [K05459]
* igf1 (129112224): insulin-like growth factor I [K05459]
* 129090968: thyroid hormone receptor alpha-B [K05547]
* 129099118: thyroid hormone receptor alpha isoform X1 [K05547]
* src (129099351): proto-oncogene tyrosine-protein kinase Src [K05704; EC 2.7.10.2]
* 129105318: proto-oncogene tyrosine-protein kinase Src-like isoform X1 [K05704; EC 2.7.10.2]
* 129091372: D(5)-like dopamine receptor [K05840]
* 129092709: D(1)-like dopamine receptor [K05840]
* drd5a (129106166): D(1B) dopamine receptor [K05840]
* 129092102: 1-phosphatidylinositol 4,5-bisphosphate phosphodiesterase beta-1 [K05858; EC 3.1.4.11]
* plcb3 (129093115): 1-phosphatidylinositol 4,5-bisphosphate phosphodiesterase beta-3 [K05858; EC 3.1.4.11]
* plcb2 (129103018): 1-phosphatidylinositol 4,5-bisphosphate phosphodiesterase beta-2 [K05858; EC 3.1.4.11]
* plcb1l (129106900): 1-phosphatidylinositol 4,5-bisphosphate phosphodiesterase beta-1 [K05858; EC 3.1.4.11]
* 129107211: 1-phosphatidylinositol 4,5-bisphosphate phosphodiesterase beta-4-like [K05858; EC 3.1.4.11]
* itgav (129104281): integrin alpha-V [K06487]
* itgb3b (129091085): integrin beta-3b [K06493]
* 129098443: integrin beta-3-like [K06493]
* thpo (129089122): thrombopoietin [K06854]
* irs4b (129093242): LOW QUALITY PROTEIN: insulin receptor substrate 2-B [K07187]
* irs2b (129104830): LOW QUALITY PROTEIN: insulin receptor substrate 2 [K07187]
* 129111725: insulin receptor substrate 2-like [K07187]
* adipor1a (129105486): adiponectin receptor protein 1a [K07297]
* adipor2 (129112541): adiponectin receptor protein 2 [K07297]
* stk11 (129114179): serine/threonine-protein kinase STK11 [K07298; EC 2.7.11.1]
* 129091142: cGMP-dependent protein kinase 1-like isoform X1 [K07376; EC 2.7.11.12]
* 129092017: cGMP-dependent protein kinase 1 isoform X1 [K07376; EC 2.7.11.12]
* gnb3b (129096907): guanine nucleotide-binding protein G(I)\/G(S)\/G(T) subunit beta-3b [K07825]
* gnb3a (129109558): guanine nucleotide-binding protein G(I)\/G(S)\/G(T) subunit beta-3a [K07825]
* gng2 (129103400): guanine nucleotide-binding protein G(I)\/G(S)\/G(O) subunit gamma-2 [K07826]
* rapgef3 (129100281): rap guanine nucleotide exchange factor 3 isoform X1 [K08014]
* 129112801: islet amyloid polypeptide [K08039]
* 129088688: adenylate cyclase type 1-like [K08041; EC 4.6.1.1]
* 129094658: adenylate cyclase type 1-like [K08041; EC 4.6.1.1]
* 129097035: adenylate cyclase type 2-like isoform X1 [K08042; EC 4.6.1.1]
* adcy2a (129109595): adenylate cyclase type 2 [K08042; EC 4.6.1.1]
* 129107005: adenylate cyclase type 3-like [K08043; EC 4.6.1.1]
* adcy3a (129110257): adenylate cyclase type 3 isoform X1 [K08043; EC 4.6.1.1]
* adcy5 (129104443): adenylate cyclase type 5 [K08045; EC 4.6.1.1]
* 129099361: LOW QUALITY PROTEIN: adenylate cyclase type 6-like [K08046; EC 4.6.1.1]
* 129099971: LOW QUALITY PROTEIN: adenylate cyclase type 6-like [K08046; EC 4.6.1.1]
* adcy7 (129105651): adenylate cyclase type 7 [K08047; EC 4.6.1.1]
* si:dkey-206f10.1 (129107575): adenylate cyclase type 8 [K08048; EC 4.6.1.1]
* adcy8 (129112315): adenylate cyclase type 8 [K08048; EC 4.6.1.1]
* adcy9a (129095336): LOW QUALITY PROTEIN: adenylate cyclase type 9 [K08049; EC 4.6.1.1]
* 129098413: adenylate cyclase type 9-like [K08049; EC 4.6.1.1]
* slc16a10 (129107066): monocarboxylate transporter 10 [K08187]
* slc16a2 (129090074): monocarboxylate transporter 8 isoform X1 [K08231]
* thrb (129097235): thyroid hormone receptor beta [K08362]
* ramp2 (129098540): receptor activity modifying protein 2 [K08448]
* 129110847: receptor activity modifying protein 3 [K08449]
* lhb (129091998): lutropin subunit beta [K08521]
* cga (129103267): glycoprotein hormones alpha chain [K08522]
* esr1 (129106909): estrogen receptor [K08550]
* 129103514: estrogen receptor beta-like [K08551]
* esr2a (129107320): estrogen receptor 2a [K08551]
* appl1 (129105387): DCC-interacting protein 13-alpha [K08733]
* 129090591: solute carrier organic anion transporter family member 1C1-like [K08747]
* 129108272: solute carrier organic anion transporter family member 1C1-like [K08747]
* 129112313: solute carrier organic anion transporter family member 1C1-like [K08747]
* 129112844: solute carrier organic anion transporter family member 1C1-like [K08747]
* agt (129092290): angiotensinogen [K09821]
* 129093133: signal transducer and activator of transcription 5B-like [K11224]
* stat5a (129098136): signal transducer and activator of transcription 5A isoform X1 [K11224]
* gucy2cb (129091435): guanylyl cyclase C [K12320; EC 4.6.1.2]
* gucy2ca (129098724): guanylyl cyclase C [K12320; EC 4.6.1.2]
* npr1a (129096834): LOW QUALITY PROTEIN: atrial natriuretic peptide receptor 1 [K12323; EC 4.6.1.2]
* 129108999: atrial natriuretic peptide receptor 1-like [K12323; EC 4.6.1.2]
* 129093795: atrial natriuretic peptide receptor 1-like [K12324; EC 4.6.1.2]
* 129094730: atrial natriuretic peptide receptor 2-like [K12324; EC 4.6.1.2]
* npr2 (129102151): atrial natriuretic peptide receptor 2 [K12324; EC 4.6.1.2]
* npr3 (129100993): atrial natriuretic peptide clearance receptor [K12325]
* calca (129107435): calcitonin [K12332]
* 129108722: calcitonin [K12332]
* nppa (129099407): natriuretic peptide A [K12334]
* nppcl2 (129093697): natriuretic peptide C [K12336]
* nppc (129094995): natriuretic peptide C [K12336]
* nppal (129100338): natriuretic peptide C [K12336]
* nppcl (129109585): natriuretic peptide C [K12336]
* nos1 (129100941): nitric oxide synthase, brain [K13240; EC 1.14.13.39]
* bmpr1ba (129100657): bone morphogenetic protein receptor type-1B [K13578; EC 2.7.11.30]
* 129102846: bone morphogenetic protein receptor type-1B-like [K13578; EC 2.7.11.30]
* igf2b (129107899): insulin-like growth factor 2 [K13769]
* slc40a1 (129104927): solute carrier family 40 member 1 [K14685]
* si:ch211-254p10.2 (129109207): solute carrier family 40 member 1 [K14685]
* hephl1b (129114078): ferroxidase HEPHL1 [K14735; EC 1.16.3.1]
* pdyn (129100300): proenkephalin-B [K15840]
* si:ch73-335l21.1 (129093522): LOW QUALITY PROTEIN: insulin receptor substrate 1-B [K16172]
* si:ch211-284e13.4 (129113916): insulin receptor substrate 1-B [K16172]
* smad5 (129090069): mothers against decapentaplegic homolog 5 [K16790]
* smad9 (129113462): mothers against decapentaplegic homolog 9 [K16791]
* dio2 (129103631): type II iodothyronine deiodinase [K17904; EC 1.21.99.4]
* 129089159: proenkephalin-A-like [K18832]
* 129092173: cGMP-dependent protein kinase 2 isoform X1 [K19477; EC 2.7.11.12]
* prkg2 (129100726): cGMP-dependent protein kinase 2 [K19477; EC 2.7.11.12]
* prkg3 (129107225): cGMP-dependent protein kinase 1 [K19477; EC 2.7.11.12]
* pth4 (129106449): parathyroid hormone-related hormone [K22608]
* 129108835: parathyroid hormone-related hormone [K22608]
* pthlha (129112713): parathyroid hormone-related hormone [K22608]
* ucn1 (129107093): urocortin [K23142]

This pathway is Hormone signaling - Anoplopoma fimbria (sablefish).
KEGG pathway afb04081
Class: Environmental Information Processing > Signaling molecules and interaction
